Selenocompound metabolism - Microcella humidisoli
KEGG pathway mhum00450
Organism: Microcella humidisoli (Prokaryotes > Bacteria > Actinomycetota > Microcella)
Derived from the reference map by orthology, which does not show that the pathway is active here.
Class: Metabolism > Metabolism of other amino acids

Reactions
* L-Selenocysteine => L-Alanine + Hydrogen selenide. L-Selenocysteine + Reduced acceptor <=> Hydrogen selenide + L-Alanine + Acceptor (R03599, EC 4.4.1.16). Catalysed by cysteine desulfurase / selenocysteine lyase: NNL39_07900.
* L-Selenocysteine => L-Selenocystathionine. O-Phosphorylhomoserine + L-Selenocysteine <=> L-Selenocystathionine + Orthophosphate (R04944, EC 2.5.1.48). Catalysed by cystathionine gamma-synthase: NNL39_03515, NNL39_09450.
* L-Selenomethionine => Methaneselenol. L-Selenomethionine + H2O <=> Methaneselenol + Ammonia + 2-Oxobutanoate (R04770, EC 4.4.1.11). Catalysed by methionine-gamma-lyase: NNL39_11285.
* L-Selenomethionine => Selenomethionyl-tRNA(Met). ATP + L-Selenomethionine + tRNA(Met) <=> AMP + Diphosphate + Selenomethionyl-tRNA(Met) (R04773, EC 6.1.1.10). Catalysed by methionyl-tRNA synthetase: metG (NNL39_02355).
* L-Selenocysteine => L-Selenocystathionine. O-Succinyl-L-homoserine + L-Selenocysteine <=> L-Selenocystathionine + Succinate (R04946, EC 2.5.1.48). Catalysed by cystathionine gamma-synthase: NNL39_03515, NNL39_09450.
* Selenite => Hydrogen selenide. Hydrogen selenide + 3 NADP+ + 3 H2O <=> Selenite + 3 NADPH + 5 H+ (R03596, EC 1.8.1.9). Catalysed by thioredoxin reductase (NADPH): trxB (NNL39_05095).
* Methylselenic acid => Methaneselenol. 2 NADPH + 2 H+ + Methylselenic acid <=> 2 NADP+ + 2 H2O + Methaneselenol (R09372, EC 1.8.1.9). Catalysed by thioredoxin reductase (NADPH): trxB.
